Metabolic network bigg_STM_v1_0 of Salmonella typhimurium (strain LT2 / SGSC1412 / ATCC 700720): one group of reactions.

- Histidinol-phosphatase (HISTP): L-histidinol phosphate + H2O => L-histidinol + phosphate [cytoplasm]. Genes: hisB
- Hypothetical enyme (HYPOE): pyridoxamine 5'-phosphate + H2O => pyridoxamine + phosphate [cytoplasm]
- Lysophospholipase L1 (2-acylglycerophosphotidate, n-C12:0) (periplasm) (LPLIPAL1A120pp): 1-dodecanoyl-sn-glycerol 3-phosphate + H2O => sn-glycerol 3-phosphate + H(+) + dodecanoate [periplasmic space]. Genes: tesA
- Lysophospholipase L1 (2-acylglycerophosphotidate, n-C14:0) (periplasm) (LPLIPAL1A140pp): 1-tetradecanoyl-sn-glycerol 3-phosphate + H2O => sn-glycerol 3-phosphate + H(+) + tetradecanoate [periplasmic space]. Genes: tesA
- Lysophospholipase L1 (2-acylglycerophosphotidate, n-C14:1) (periplasm) (LPLIPAL1A141pp): 1-(7Z-tetradecenoyl)-sn-glycero-3-phosphate(2-) + H2O => (9E)-tetradecenoic acid + sn-glycerol 3-phosphate + H(+) [periplasmic space]. Genes: tesA
- Lysophospholipase L1 (2-acylglycerophosphotidate, n-C18:0) (periplasm) (LPLIPAL1A180pp): 1-octadecanoyl-sn-glycero-3-phosphate + H2O => sn-glycerol 3-phosphate + H(+) + octadecanoate [periplasmic space]. Genes: tesA
- Lysophospholipase L1 (2-acylglycerophosphoglycerol, n-C12:0) (periplasm) (LPLIPAL1G120pp): 1-dodecanoyl-sn-glycero-3-phospho-(1'-sn-glycerol) + H2O => sn-glycero-3-phospho-(1'-rac-glycerol) + 2 H(+) + dodecanoate [periplasmic space]. Genes: tesA
- Lysophospholipase L2 (2-acylglycerophosphotidate, n-C12:0) (LPLIPAL2A120): 2-dodecanoyl-sn-glycerol 3-phosphate + H2O => sn-glycerol 3-phosphate + dodecanoate [cytoplasm]. Genes: pldB
- Lysophospholipase L2 (2-acylglycerophosphotidate, n-C14:0) (LPLIPAL2A140): 2-tetradecanoyl-sn-glycerol 3-phosphate + H2O => sn-glycerol 3-phosphate + tetradecanoate [cytoplasm]. Genes: pldB
- Lysophospholipase L2 (2-acylglycerophosphotidate, n-C14:1) (LPLIPAL2A141): 2-tetradec-7-enoyl-sn-glycerol 3-phosphate + H2O => (9E)-tetradecenoic acid + sn-glycerol 3-phosphate [cytoplasm]. Genes: pldB
- Lysophospholipase L2 (2-acylglycerophosphotidate, n-C16:0) (LPLIPAL2A160): 2-hexadecanoyl-sn-glycerol 3-phosphate + H2O => hexadecanoate + sn-glycerol 3-phosphate + 3 H(+) [cytoplasm]. Genes: pldB
- Lysophospholipase L2 (2-acylglycerophosphotidate, n-C18:0) (LPLIPAL2A180): 2-octadecanoyl-sn-glycerol 3-phosphate + H2O => sn-glycerol 3-phosphate + 3 H(+) + octadecanoate [cytoplasm]. Genes: pldB
- NADP phosphatase (NADPPPS): NADP(+) + H2O => NAD(+) + phosphate [cytoplasm]
- 5'-nucleotidase (dUMP) (NTD1pp): dUMP + H2O => 2'-deoxyuridine + phosphate [periplasmic space]. Genes: aphA or ushA
- 5'-nucleotidase (dUMP) (NTD1): dUMP + H2O => 2'-deoxyuridine + phosphate [cytoplasm]. Genes: STM2332 or STM4559_S or surE
- 5'-nucleotidase (dIMP) (periplasm) (NTD12pp): dIMP + H2O => 2'-deoxyinosine + phosphate [periplasmic space]. Genes: aphA or ushA
- 5'-nucleotidase (dIMP) (NTD12): dIMP + H2O => 2'-deoxyinosine + phosphate [cytoplasm]. Genes: STM2332 or surE
- 5'-nucleotidase (dCMP) (NTD3pp): dCMP + H2O => 2'-deoxycytidine + phosphate [periplasmic space]. Genes: aphA or ushA
- 5'-nucleotidase (dCMP) (NTD3): dCMP + H2O => 2'-deoxycytidine + phosphate [cytoplasm]. Genes: STM2332 or surE
- 5'-nucleotidase (dTMP) (NTD5pp): dTMP + H2O => thymidine + phosphate [periplasmic space]. Genes: aphA or ushA
- 5'-nucleotidase (dTMP) (NTD5): dTMP + H2O => thymidine + phosphate [cytoplasm]. Genes: STM2332 or STM4559_S or surE
- 5'-nucleotidase (dAMP) (NTD6pp): dAMP + H2O => 2'-deoxyadenosine + phosphate [periplasmic space]. Genes: aphA or ushA
- 5'-nucleotidase (dAMP) (NTD6): dAMP + H2O => 2'-deoxyadenosine + phosphate [cytoplasm]. Genes: STM2332 or surE
- Nucleoside triphosphate tripolyhydrolase (NTPTP1): dGTP + H2O => H(+) + triphosphate + 2'-deoxyguanosine [cytoplasm]. Genes: dgt
- Phosphatidate phosphatase (periplasmic, n-C12:0) (PAPA120pp): 1,2-didodecanoyl-sn-glycerol 3-phosphate + H2O => H(+) + 1,2-Diacyl-sn-glycerol (didodecanoyl, n-C12:0) + phosphate [periplasmic space]. Genes: pgpB
- Phosphatidate phosphatase (n-C12:0) (PAPA120): 1,2-didodecanoyl-sn-glycerol 3-phosphate + H2O => H(+) + 1,2-Diacyl-sn-glycerol (didodecanoyl, n-C12:0) + phosphate [cytoplasm]. Genes: pgpB
- Phosphatidate phosphatase (periplasmic, n-C14:1) (PAPA141pp): 1,2-ditetradec-7-enoyl-sn-glycerol 3-phosphate + H2O => H(+) + 1,2-Diacyl-sn-glycerol (ditetradec-7-enoyl, n-C14:1) + phosphate [periplasmic space]. Genes: pgpB
- Phosphatidate phosphatase (n-C14:1) (PAPA141): 1,2-ditetradec-7-enoyl-sn-glycerol 3-phosphate + H2O => H(+) + 1,2-Diacyl-sn-glycerol (ditetradec-7-enoyl, n-C14:1) + phosphate [cytoplasm]. Genes: pgpB
- Phosphatidate phosphatase (periplasmic, n-C16:0) (PAPA160pp): 1,2-dihexadecanoyl-sn-glycero-3-phosphate + H2O => 1,2-dihexadecanoyl-sn-glycerol + phosphate [periplasmic space]. Genes: pgpB
- Phosphatidate phosphatase (n-C16:0) (PAPA160): 1,2-dihexadecanoyl-sn-glycero-3-phosphate + H2O => 1,2-dihexadecanoyl-sn-glycerol + phosphate [cytoplasm]. Genes: pgpB
- Phosphatidate phosphatase (periplasmic, n-C16:1) (PAPA161pp): 1,2-dihexadec-9-enoyl-sn-glycerol 3-phosphate + H2O => H(+) + 1,2-Diacyl-sn-glycerol (dihexadec-9-enoyl, n-C16:1) + phosphate [periplasmic space]. Genes: pgpB
- Phosphatidate phosphatase (n-C16:1) (PAPA161): 1,2-dihexadec-9-enoyl-sn-glycerol 3-phosphate + H2O => H(+) + 1,2-Diacyl-sn-glycerol (dihexadec-9-enoyl, n-C16:1) + phosphate [cytoplasm]. Genes: pgpB
- Phosphatidate phosphatase (periplasmic, n-C18:1) (PAPA181pp): 1,2-dioctadec-11-enoyl-sn-glycerol 3-phosphate + H2O => H(+) + 1,2-Diacyl-sn-glycerol (dioctadec-11-enoyl, n-C18:1) + phosphate [periplasmic space]. Genes: pgpB
- Phosphatidate phosphatase (n-C18:1) (PAPA181): 1,2-dioctadec-11-enoyl-sn-glycerol 3-phosphate + H2O => H(+) + 1,2-Diacyl-sn-glycerol (dioctadec-11-enoyl, n-C18:1) + phosphate [cytoplasm]. Genes: pgpB
- Pyridoxine 5-phosphate phosphatase (PDXPP): pyridoxine 5'-phosphate + H2O => pyridoxine + phosphate [cytoplasm]
- Phosphoglycolate phosphatase (PGLYCP): 2-phosphoglycolate + H2O => glycolate + phosphate [cytoplasm]. Genes: gph
- Phosphatidylglycerol phosphate phosphatase (periplasm, n-C14:0) (PGPP120pp): Phosphatidylglycerophosphate (didodecanoyl, n-C12:0) + H2O => dilauroyl phosphatidylglycerol + phosphate [periplasmic space]. Genes: pgpB or pgpA
- Phosphatidylglycerol phosphate phosphatase (n-C14:0) (PGPP120): Phosphatidylglycerophosphate (didodecanoyl, n-C12:0) + H2O => dilauroyl phosphatidylglycerol + phosphate [cytoplasm]. Genes: pgpB or pgpA
- Phosphatidylglycerol phosphate phosphatase (periplasm, n-C18:1) (PGPP181pp): Phosphatidylglycerophosphate (dioctadec-11-enoyl, n-C18:1) + H2O => H(+) + Phosphatidylglycerol (dioctadec-11-enoyl, n-C18:1) + phosphate [periplasmic space]. Genes: pgpB or pgpA
- Phosphatidylglycerol phosphate phosphatase (n-C18:1) (PGPP181): Phosphatidylglycerophosphate (dioctadec-11-enoyl, n-C18:1) + H2O => H(+) + Phosphatidylglycerol (dioctadec-11-enoyl, n-C18:1) + phosphate [cytoplasm]. Genes: pgpB or pgpA
- Phospholipase A1 (phosphatidate, n-C12:0) (periplasm) (PLIPA1A120pp): 1,2-didodecanoyl-sn-glycerol 3-phosphate + H2O => dodecanoate + 2-dodecanoyl-sn-glycerol 3-phosphate [periplasmic space]. Genes: pldA
- Phospholipase A1 (phosphatidate, n-C14:0) (periplasm) (PLIPA1A140pp): dimyristoyl phosphatidic acid + H2O => tetradecanoate + 2-tetradecanoyl-sn-glycerol 3-phosphate [periplasmic space]. Genes: pldA
- Phospholipase A1 (phosphatidate, n-C14:1) (periplasm) (PLIPA1A141pp): 1,2-ditetradec-7-enoyl-sn-glycerol 3-phosphate + H2O => (9E)-tetradecenoic acid + 2-tetradec-7-enoyl-sn-glycerol 3-phosphate [periplasmic space]. Genes: pldA
- Phospholipase A1 (phosphatidylethanolamine, n-C16:0) (periplasm) (PLIPA1E160pp): 1,2-dihexadecanoyl-sn-glycero-3-phosphoethanolamine + H2O => hexadecanoate + H(+) + 2-hexadecanoyl-sn-glycero-3-phosphoethanolamine [periplasmic space]. Genes: pldA
- Phospholipase A2 (phosphatidate, n-C12:0) (periplasm) (PLIPA2A120pp): 1,2-didodecanoyl-sn-glycerol 3-phosphate + H2O => 1-dodecanoyl-sn-glycerol 3-phosphate + 2 H(+) + dodecanoate [periplasmic space]. Genes: pldA
- Phospholipase A2 (phosphatidate, n-C14:0) (periplasm) (PLIPA2A140pp): dimyristoyl phosphatidic acid + H2O => 1-tetradecanoyl-sn-glycerol 3-phosphate + H(+) + tetradecanoate [periplasmic space]. Genes: pldA
- Phospholipase A2 (phosphatidate, n-C14:1) (periplasm) (PLIPA2A141pp): 1,2-ditetradec-7-enoyl-sn-glycerol 3-phosphate + H2O => (9E)-tetradecenoic acid + 2 H(+) + 1-(7Z-tetradecenoyl)-sn-glycero-3-phosphate(2-) [periplasmic space]. Genes: pldA
- Phospho-L-threonine phosphatase (periplasmic) (PTHRpp): O-phospho-L-threonine + H2O => L-threonine + phosphate [periplasmic space]. Genes: aphA
- Pyridoxal 5-phosphate phosphatase (PYDXPP): pyridoxal 5'-phosphate + H2O => pyridoxal + phosphate [cytoplasm]
- S-Formylglutathione hydralase (SFGTHi): S-formylglutathione + H2O => H(+) + formate + glutathione [cytoplasm]. Genes: yeiG
- Glycerophosphodiester phosphodiesterase (Glycerophosphoethanolamine) (GPDDA2pp): glycerophosphatidylethanolamine + H2O => sn-glycerol 3-phosphate + H(+) + ethanolamine [periplasmic space]. Genes: glpQ
- Glycerophosphodiester phosphodiesterase (Glycerophosphoethanolamine) (GPDDA2): glycerophosphatidylethanolamine + H2O => sn-glycerol 3-phosphate + H(+) + ethanolamine [cytoplasm]. Genes: ugpQ
- Lysophospholipase L1 (2-acylglycerophosphotidate, n-C16:0) (periplasm) (LPLIPAL1A160pp): 1-hexadecanoyl-sn-glycero-3-phosphate + H2O => hexadecanoate + sn-glycerol 3-phosphate + H(+) [periplasmic space]. Genes: tesA
- Lysophospholipase L2 (2-acylglycerophosphoethanolamine, n-C16:0) (LPLIPAL2E160): 2-hexadecanoyl-sn-glycero-3-phosphoethanolamine + H2O => hexadecanoate + glycerophosphatidylethanolamine + H(+) [cytoplasm]. Genes: pldB
- Lysophospholipase L2 (2-acylglycerophosphoethanolamine, n-C18:0) (LPLIPAL2E180): 2-octadecanoyl-sn-glycero-3-phosphoethanolamine zwitterion + H2O => glycerophosphatidylethanolamine + H(+) + octadecanoate [cytoplasm]. Genes: pldB
- Mannose 6-phosphate phosphatase (MN6PP): alpha-D-mannose 6-phosphate + H2O => D-mannose + phosphate [cytoplasm]. Genes: ybiV(1) or ybiV(2)
- 5'-nucleotidase (dGMP) (NTD8pp): dGMP + H2O => 2'-deoxyguanosine + phosphate [periplasmic space]. Genes: aphA or ushA
- 5'-nucleotidase (dGMP) (NTD8): dGMP + H2O => 2'-deoxyguanosine + phosphate [cytoplasm]. Genes: STM2332 or surE
- Phosphatidylglycerol phosphate phosphatase (periplasm, n-C16:0) (PGPP160pp): Phosphatidylglycerophosphate (dihexadecanoyl, n-C16:0) + H(+) + H2O => dipalmitoyl phosphatidylglycerol + phosphate [periplasmic space]. Genes: pgpB or pgpA
- Phosphatidylglycerol phosphate phosphatase (n-C16:0) (PGPP160): Phosphatidylglycerophosphate (dihexadecanoyl, n-C16:0) + H(+) + H2O => dipalmitoyl phosphatidylglycerol + phosphate [cytoplasm]. Genes: pgpB or pgpA
- Phosphatidylglycerol phosphate phosphatase (periplasm, n-C16:1) (PGPP161pp): Phosphatidylglycerophosphate (dihexadec-9-enoyl, n-C16:1) + H2O => H(+) + Phosphatidylglycerol (dihexadec-9-enoyl, n-C16:1) + phosphate [periplasmic space]. Genes: pgpB or pgpA
- Phosphatidylglycerol phosphate phosphatase (n-C16:1) (PGPP161): Phosphatidylglycerophosphate (dihexadec-9-enoyl, n-C16:1) + H2O => H(+) + Phosphatidylglycerol (dihexadec-9-enoyl, n-C16:1) + phosphate [cytoplasm]. Genes: pgpB or pgpA
- Phosphatidylglycerol phosphate phosphatase (periplasm, n-C18:0) (PGPP180pp): Phosphatidylglycerophosphate (dioctadecanoyl, n-C18:0) + H(+) + H2O => distearoyl phosphatidylglycerol + phosphate [periplasmic space]. Genes: pgpB or pgpA
- Phosphatidylglycerol phosphate phosphatase (n-C18:0) (PGPP180): Phosphatidylglycerophosphate (dioctadecanoyl, n-C18:0) + H(+) + H2O => distearoyl phosphatidylglycerol + phosphate [cytoplasm]. Genes: pgpB or pgpA
- Phospholipase A1 (phosphatidate, n-C16:0) (periplasm) (PLIPA1A160pp): H(+) + 1,2-dihexadecanoyl-sn-glycero-3-phosphate + H2O => hexadecanoate + 2-hexadecanoyl-sn-glycerol 3-phosphate [periplasmic space]. Genes: pldA
- Phospholipase A1 (phosphatidate, n-C18:0) (periplasm) (PLIPA1A180pp): 3-(Phosphonooxy)-1,2-propanediyl dioctadecanoate + H2O => H(+) + octadecanoate + 2-octadecanoyl-sn-glycerol 3-phosphate [periplasmic space]. Genes: pldA
- Phospholipase A1 (phosphatidylethanolamine, n-C18:0) (periplasm) (PLIPA1E180pp): 1,2-distearoylphosphatidylethanolamine + H2O => H(+) + octadecanoate + 2-octadecanoyl-sn-glycero-3-phosphoethanolamine zwitterion [periplasmic space]. Genes: pldA
- Phospholipase A2 (phosphatidate, n-C16:0) (periplasm) (PLIPA2A160pp): 1,2-dihexadecanoyl-sn-glycero-3-phosphate + H2O => hexadecanoate + H(+) + 1-hexadecanoyl-sn-glycero-3-phosphate [periplasmic space]. Genes: pldA
- Phospholipase A2 (phosphatidate, n-C18:0) (periplasm) (PLIPA2A180pp): 3-(Phosphonooxy)-1,2-propanediyl dioctadecanoate + H2O => 3 H(+) + octadecanoate + 1-octadecanoyl-sn-glycero-3-phosphate [periplasmic space]. Genes: pldA
- Fatty-acid-CoA thioesterase (hexadecenoate) (FACOAE161): (9Z)-hexadecenoyl-CoA + H2O => (9Z)-hexadecenoate + CoA + H(+) [cytoplasm]. Genes: tesB
- 3-deoxy-manno-octulosonate-8-phosphatase (KDOPP): 3-deoxy-alpha-D-manno-2-octulosonate-8-phosphate + H2O => 3-deoxy-D-manno-octulosonate + phosphate [cytoplasm]. Genes: yrbI
- 2',3'-cyclic-nucleotide phosphodiesterase (GMP) (periplasm) (23PDE9pp): 2',3'-cyclophospho-GMP + H2O => H(+) + 3'-GMP [periplasmic space]. Genes: cpdB
- N-acetyl-D-galactosamine 1-phosphatase (periplasm) (ACGAL1PPpp): N-acetyl-alpha-D-galactosamine 1-phosphate + H2O => N-acetyl-D-galactosamine + phosphate [periplasmic space]
- N-acetyl-D-glucosamine 1-phosphatase (periplasm) (ACGAM1PPpp): N-acetyl-alpha-D-glucosamine 1-phosphate + H2O => N-acetyl-D-glucosamine + phosphate [periplasmic space]
- Fatty-acid-CoA thioesterase (octadecenoate) (FACOAE181): (9Z)-octadecenoyl-CoA + H2O => CoA + (9Z)-octadecenoate + H(+) [cytoplasm]. Genes: tesB
- 5'-nucleotidase (GMP) (NTD9pp): GMP + H2O => guanosine + phosphate [periplasmic space]. Genes: aphA or ushA
- 5'-nucleotidase (GMP) (NTD9): GMP + H2O => guanosine + phosphate [cytoplasm]. Genes: surE
- Nmn hydrolysis (NMNR): beta-nicotinamide D-ribonucleotide + H2O => beta-nicotinamide D-riboside + phosphate [extracellular region]. Genes: ptpS
- 5'-nucleotidase (XMP) (NTD10pp): XMP + H2O => xanthosine + phosphate [periplasmic space]. Genes: aphA or ushA
- 5'-nucleotidase (XMP) (NTD10): XMP + H2O => xanthosine + phosphate [cytoplasm]. Genes: surE
- 5'-nucleotidase (IMP) (NTD11pp): IMP + H2O => inosine + phosphate [periplasmic space]. Genes: aphA or ushA
- 5'-nucleotidase (IMP) (NTD11): IMP + H2O => inosine + phosphate [cytoplasm]. Genes: surE
- 5'-nucleotidase (UMP) (NTD2pp): UMP + H2O => uridine + phosphate [periplasmic space]. Genes: aphA or ushA
- 5'-nucleotidase (UMP) (NTD2): UMP + H2O => uridine + phosphate [cytoplasm]. Genes: STM4559_S or surE
- 5'-nucleotidase (AMP) (NTD7pp): AMP + H2O => adenosine + phosphate [periplasmic space]. Genes: aphA or ushA
- 5'-nucleotidase (AMP) (NTD7): AMP + H2O => adenosine + phosphate [cytoplasm]. Genes: surE
- Nucleoside triphosphate tripolyhydrolase (NTPTP2): GTP + H2O => guanosine + H(+) + triphosphate [cytoplasm]. Genes: dgt
- 6-phosphogluconolactonase (PGL): 6-phospho-D-glucono-1,5-lactone + H2O => 6-phospho-D-gluconate + H(+) [cytoplasm]. Genes: ybhE
- Guanosine-3',5'-bis(diphosphate) 3'-diphosphatase (PPGPPDP): guanosine 3',5'-bis(diphosphate) + H2O => GDP + diphosphate + H(+) [cytoplasm]. Genes: spoT
- D-galactose 1-phosphatase (GAL1PPpp): alpha-D-galactose 1-phosphate + H2O => alpha-D-galactose + phosphate [periplasmic space]. Genes: agp
- 2',3'-cyclic-nucleotide phosphodiesterase (AMP) (periplasm) (23PDE7pp): 2',3'-cyclophospho-AMP + H2O => 3'-AMP + H(+) [periplasmic space]. Genes: cpdB
- 2',3'-cyclic-nucleotide phosphodiesterase (UMP) (periplasm) (23PDE2pp): 2',3'-cyclophospho-UMP + H2O => 3'-UMP + H(+) [periplasmic space]. Genes: cpdB
- 3'-nucleotidase (UMP) (periplasm) (3NTD2pp): 3'-UMP + H2O => uridine + phosphate [periplasmic space]. Genes: cpdB
- 3'-nucleotidase (AMP) (periplasm) (3NTD7pp): 3'-AMP + H2O => adenosine + phosphate [periplasmic space]. Genes: surE or cpdB
- 3'-nucleotidase (GMP) (periplasm) (3NTD9pp): 3'-GMP + H2O => guanosine + phosphate [periplasmic space]. Genes: cpdB
- 3',5'-bisphosphate nucleotidase (BPNT): adenosine 3',5'-bisphosphate + H2O => AMP + phosphate [cytoplasm]
- Fatty-acid-CoA thioesterase (decanoate) (FACOAE100): decanoyl-CoA + H2O => decanoate + CoA + H(+) [cytoplasm]. Genes: tesB
- Fatty-acid-CoA thioesterase (dodecanoate) (FACOAE120): dodecanoyl-CoA + H2O => CoA + H(+) + dodecanoate [cytoplasm]. Genes: tesB
- Fatty-acid-CoA thioesterase (tetradecanoate) (FACOAE140): tetradecanoyl-CoA + H2O => CoA + H(+) + tetradecanoate [cytoplasm]. Genes: tesB
- Fatty-acid-CoA thioesterase (hexadecanoate) (FACOAE160): hexadecanoyl-CoA + H2O => hexadecanoate + CoA + H(+) [cytoplasm]. Genes: tesB
- Fatty-acid-CoA thioesterase (octadecanoate) (FACOAE180): octadecanoyl-CoA + H2O => CoA + H(+) + octadecanoate [cytoplasm]. Genes: tesB
- Fatty-acid-CoA thioesterase (hexanoate) (FACOAE60): hexanoyl-CoA + H2O => CoA + hexanoate + H(+) [cytoplasm]. Genes: tesB
- Fatty-acid-CoA thioesterase (octanoate) (FACOAE80): octanoyl-CoA + H2O => CoA + H(+) + octanoate [cytoplasm]. Genes: tesB
- Hydroxyacylglutathione hydrolase (GLYOX): (R)-S-lactoylglutathione + H2O => (R)-lactate + H(+) + glutathione [cytoplasm]. Genes: gloB
- Glycerophosphodiester phosphodiesterase (Glycerophosphocholine) (GPDDA1pp): sn-glycerol 3-phosphocholine + H2O => sn-glycerol 3-phosphate + H(+) + choline [periplasmic space]. Genes: glpQ
- Glycerophosphodiester phosphodiesterase (Glycerophosphocholine) (GPDDA1): sn-glycerol 3-phosphocholine + H2O => sn-glycerol 3-phosphate + H(+) + choline [cytoplasm]. Genes: ugpQ
- Glycerophosphodiester phosphodiesterase (Glycerophosphoglycerol) (GPDDA4pp): sn-glycero-3-phospho-(1'-rac-glycerol) + H2O => sn-glycerol 3-phosphate + H(+) + glycerol [periplasmic space]. Genes: glpQ
- Glycerophosphodiester phosphodiesterase (Glycerophosphoglycerol) (GPDDA4): sn-glycero-3-phospho-(1'-rac-glycerol) + H2O => sn-glycerol 3-phosphate + H(+) + glycerol [cytoplasm]. Genes: ugpQ
- D-glycero-D-manno-heptose 1,7-bisphosphate phosphatase (GMHEPPA): D-glycero-beta-D-manno-heptose 1,7-bisphosphate + H2O => D-Glycero-D-manno-heptose 1-phosphate + phosphate [cytoplasm]. Genes: yaeD
- Myo-inositol 1-phosphatase (MI1PP): 1D-myo-inositol 1-phosphate + H2O => myo-inositol + phosphate [cytoplasm]. Genes: suhB
- Glycerophosphodiester phosphodiesterase (Glycerophosphoserine) (GPDDA3pp): sn-glycero-3-phospho-L-serine + H2O => sn-glycerol 3-phosphate + H(+) + L-serine [periplasmic space]. Genes: glpQ
- Glycerophosphodiester phosphodiesterase (Glycerophosphoserine) (GPDDA3): sn-glycero-3-phospho-L-serine + H2O => sn-glycerol 3-phosphate + H(+) + L-serine [cytoplasm]. Genes: ugpQ
- Trehalose-phosphatase (TRE6PP): alpha,alpha-trehalose 6-phosphate + H2O => alpha,alpha-trehalose + phosphate [cytoplasm]. Genes: otsB
- Fructose-bisphosphatase (FBP): beta-D-fructose 1,6-bisphosphate + H2O => beta-D-fructose 6-phosphate + phosphate [cytoplasm]. Genes: fbp or glpX
- Glycerol-3-phosphatase (G3PT): sn-glycerol 3-phosphate + H2O => glycerol + phosphate [cytoplasm]. Genes: ybiV(1) or ybiV(2)
- L-ascorbate 6-phosphate lactonase (ASCBPL): L-ascorbate 6-phosphate + H2O => 3-dehydro-L-gulonate 6-phosphate [cytoplasm]. Genes: yjfR
- Phospho-L-serine phosphatase (periplasmic) (PSP_Lpp): O-phospho-L-serine + H2O => L-serine + phosphate [periplasmic space]. Genes: aphA
- Phosphoserine phosphatase (L-serine) (PSP_L): O-phospho-L-serine + H2O => L-serine + phosphate [cytoplasm]. Genes: serB
- 5'-nucleotidase (CMP) (NTD4pp): CMP + H2O => cytidine + phosphate [periplasmic space]. Genes: aphA or ushA
- 5'-nucleotidase (CMP) (NTD4): CMP + H2O => cytidine + phosphate [cytoplasm]. Genes: surE
- Glycerophosphodiester phosphodiesterase (Glycerophosphoinositol) (GPDDA5pp): sn-glycero-3-phospho-1D-myo-inositol + H2O => myo-inositol + sn-glycerol 3-phosphate + H(+) [periplasmic space]. Genes: glpQ
- Glycerophosphodiester phosphodiesterase (Glycerophosphoinositol) (GPDDA5): sn-glycero-3-phospho-1D-myo-inositol + H2O => myo-inositol + sn-glycerol 3-phosphate + H(+) [cytoplasm]. Genes: ugpQ
- 3'-nucleotidase (CMP) (periplasm) (3NTD4pp): 3'-CMP + H2O => cytidine + phosphate [periplasmic space]. Genes: surE or cpdB
- Glucose-1-phosphatase (G1PPpp): D-glucopyranose 1-phosphate + H2O => D-glucose + phosphate [periplasmic space]. Genes: agp
- Glucose-6-phosphate phosphatase (G6PP): D-glucose 6-phosphate + H2O => D-glucose + phosphate [cytoplasm]. Genes: ybiV(1) or ybiV(2)
- Pyrimidine phosphatase (PMDPHT): 5-amino-6-(5-phospho-D-ribitylamino)uracil + H2O => 5-amino-6-(D-ribitylamino)uracil + phosphate [cytoplasm]
- Fatty-acyl-ACP hydrolase (FA120ACPHi): Dodecanoyl-[acyl-carrier protein] + H2O => acyl carrier protein + dodecanoate [cytoplasm]. Genes: yajB
- Fatty-acyl-ACP hydrolase (FA140ACPHi): myristoyl-[acyl-carrier protein] + H2O => acyl carrier protein + tetradecanoate [cytoplasm]. Genes: yajB
- 2',3'-cyclic-nucleotide phosphodiesterase (CMP) (periplasm) (23PDE4pp): 2',3'-cyclophospho-CMP + H2O => H(+) + 3'-CMP [periplasmic space]. Genes: cpdB
- 3',5'-cyclic-nucleotide phosphodiesterase (PDE1): 3',5'-cyclic AMP + H2O => AMP + H(+) [cytoplasm]
- Fatty-acyl-ACP hydrolase (FA100ACPHi): Decanoyl-ACP (n-C10:0ACP) + H2O => decanoate + acyl carrier protein [cytoplasm]. Genes: yajB
- Fatty-acyl-ACP hydrolase (FA141ACPHi): Cis-tetradec-7-enoyl-[acyl-carrier protein] (n-C14:1) + H2O => (9E)-tetradecenoic acid + acyl carrier protein [cytoplasm]. Genes: yajB
- Fatty-acyl-ACP hydrolase (FA160ACPHi): palmitoyl-[acyl-carrier protein] + H2O => hexadecanoate + acyl carrier protein [cytoplasm]. Genes: yajB
- Fatty-acyl-ACP hydrolase (FA161ACPHi): Cis-hexadec-9-enoyl-[acyl-carrier protein] (n-C16:1) + H2O => (9Z)-hexadecenoate + acyl carrier protein [cytoplasm]. Genes: yajB
- Fatty-acyl-ACP hydrolase (FA80ACPHi): Octanoyl-ACP (n-C8:0ACP) + H2O => acyl carrier protein + octanoate [cytoplasm]. Genes: yajB
- Glycerol 2-phosphate phosphatase (periplasmic) (G2PPpp): glycerol 2-phosphate + H2O => glycerol + phosphate [periplasmic space]. Genes: aphA

Group: Hydrolases: acting on ester bonds (EC 3.1)
